Organism: Oryza sativa Japonica Group

Receptors in cell-cell communication lists:
Os02g0153200: listed by PlantPhoneDB; from orthologs
Os02g0153400: listed by PlantPhoneDB; from orthologs
Os02g0153700: listed by PlantPhoneDB; from orthologs
Os02g0153900: listed by PlantPhoneDB; from orthologs
Os02g0154200: listed by PlantPhoneDB; from orthologs
Os02g0807800: listed by PlantPhoneDB; from orthologs
Os07g0107800: listed by PlantPhoneDB; from orthologs
Os07g0152200: listed by PlantPhoneDB; from orthologs
Os09g0543100: listed by PlantPhoneDB; from orthologs
Os09g0561600: listed by PlantPhoneDB; from orthologs
Os09g0562600: listed by PlantPhoneDB; from orthologs
PLD1 (Phospholipase D alpha 1): listed by PlantPhoneDB; from orthologs
Q0J4N7: listed by PlantPhoneDB; from orthologs
Q0J9H6: listed by PlantPhoneDB; from orthologs
Q5Z664: listed by PlantPhoneDB; from orthologs
Q5Z675: listed by PlantPhoneDB; from orthologs
Q653C0: listed by PlantPhoneDB; from orthologs
Q653D0: listed by PlantPhoneDB; from orthologs
Q653D1: listed by PlantPhoneDB; from orthologs
Q66RK3: listed by PlantPhoneDB; from orthologs
Q67IT1: listed by PlantPhoneDB; from orthologs
Q67IT6: listed by PlantPhoneDB; from orthologs
Q67IT8: listed by PlantPhoneDB; from orthologs
Q67IT9: listed by PlantPhoneDB; from orthologs
Q6ZK05: listed by PlantPhoneDB; from orthologs
Q6ZK06: listed by PlantPhoneDB; from orthologs
Q7XJ06: listed by PlantPhoneDB; from orthologs
Q7XMP2: listed by PlantPhoneDB; from orthologs
Q84JU8: listed by PlantPhoneDB; from orthologs
Q8H3W8: listed by PlantPhoneDB; from orthologs

Ligand: Os01g0955000